TCA cycle in Thermus islandicus DSM 21543
Subsystem of EMBL GEMs Thermus islandicus DSM 21543, a genome-scale metabolic model of Thermus islandicus DSM 21543. It holds 3 reactions and 5 genes.
The model file names no subsystems; reactions are grouped by the subsystem or pathway that their identifiers have in BiGG, VMH, KEGG or MetaCyc, so a group may be only a fragment of its pathway.

1. 2-oxoglutarate synthase (rev), EC 1.2.7.3
   2-Oxoglutarate + Coenzyme A + H+ + Oxidized ferredoxin → CO2 + Succinyl-CoA + Reduced ferredoxin  (cytosol)
   Genes: WP_022797397.1 and WP_022797398.1

2. Pyruvate dehydrogenase (dihydrolipoamide dehydrogenase) reversible, EC 1.8.1.4
   Nicotinamide adenine dinucleotide + Dihydrolipoamide → H+ + Nicotinamide adenine dinucleotide - reduced + Lipoamide  (cytosol)
   Genes: WP_022798909.1 or WP_022798931.1

3. Oxoglutarate dehydrogenase (lipoamide), EC 1.2.4.2
   2-Oxoglutarate + H+ + Lipoamide ⇌ CO2 + S Succinyldihydrolipoamide  (cytosol)
   Genes: WP_022798929.1

Genes: WP_022798929.1, WP_022797397.1, WP_022797398.1, WP_022798909.1, WP_022798931.1